Nitrate reduction (assimilation) in Microlunatus antarcticus

Class: Nitrogen metabolism. Proteins placed by automatic annotation (unreviewed entries).

Member: assimilatory sulfite reductase (ferredoxin) (EC 1.8.7.1). Genes: FHX39_002304 (A0A7W5JW24)
  hydrogen sulfide + 6 oxidized [2Fe-2S]-[ferredoxin] + 3 H2O = sulfite + 6 reduced [2Fe-2S]-[ferredoxin] + 7 H(+) [RHEA:23132]
